Starch and sucrose metabolism - Shewanella seohaensis
KEGG pathway sseh00500
Organism: Shewanella seohaensis (Prokaryotes > Bacteria > other Gammaproteobacteria > Shewanella)
The steps and any description are KEGG's general ones. This genome's genes are matched to them by orthology.
Class: Metabolism > Carbohydrate metabolism

## Glycogen degradation, glycogen => glucose-6P (module M00855, partly present)
Step 1: Starch => D-Glucose 1-phosphate. Starch + Orthophosphate <=> Amylose + D-Glucose 1-phosphate (R02111, EC 2.4.1.1). Catalysed by glycogen phosphorylase: N7V09_08600.
Step 2: D-Glucose 1-phosphate <=> D-Glucose 6-phosphate (R08639, EC 5.4.2.2). Catalysed by phosphoglucomutase: pgm (N7V09_12700).

## Further reactions
D-Glucose 1-phosphate => ADP-glucose. ATP + D-Glucose 1-phosphate <=> Diphosphate + ADP-glucose (R00948, EC 2.7.7.27). Catalysed by glucose-1-phosphate adenylyltransferase: glgC (N7V09_08605).
D-Glucose 1-phosphate => UDP-glucose. UTP + D-Glucose 1-phosphate <=> Diphosphate + UDP-glucose (R00289, EC 2.7.7.9). Catalysed by UTP--glucose-1-phosphate uridylyltransferase: galU (N7V09_09370).
D-Glucose 6-phosphate <=> D-Fructose 6-phosphate (R00771, EC 5.3.1.9). Catalysed by glucose-6-phosphate isomerase: pgi (N7V09_07535).
alpha,alpha-Trehalose => alpha,alpha'-Trehalose 6-phosphate. alpha,alpha-Trehalose + Protein N(pi)-phospho-L-histidine <=> alpha,alpha'-Trehalose 6-phosphate + Protein histidine (R02780, EC 2.7.1.201). Catalysed by sugar PTS system EIIA component: crr (N7V09_11920).
Maltose => D-Glucose. Maltose + H2O <=> 2 D-Glucose (R00028, EC 3.2.1.20). Catalysed by alpha-glucosidase: N7V09_11665.
Maltose => Maltose 6'-phosphate. Protein N(pi)-phospho-L-histidine + Maltose <=> Protein histidine + Maltose 6'-phosphate (R04111, EC 2.7.1.208). Catalysed by sugar PTS system EIIA component: crr.
Sucrose => D-Glucose + D-Fructose. Sucrose + H2O <=> D-Fructose + D-Glucose (R00801, EC 3.2.1.20). Catalysed by alpha-glucosidase: N7V09_11665.
D-Fructose => D-Fructose 6-phosphate. ATP + D-Fructose <=> ADP + D-Fructose 6-phosphate (R00760, EC 2.7.1.4). Catalysed by fructokinase: mak (N7V09_09330).
